Organism: Devosia enhydra. Proteins placed by automatic annotation (unreviewed entries).

Other members. Genes: SAMN02983003_2273 (A0A1K2HYX1)

Pathway: S-adenosyl-L-methionine biosynthesis (amino-acid biosynthesis) in Devosia enhydra.
